Amino sugar and nucleotide sugar metabolism - Pantoea jilinensis
KEGG pathway pji00520
Organism: Pantoea jilinensis (Prokaryotes > Bacteria > Enterobacteria > Pantoea)
Derived from the reference map by orthology, which does not show that the pathway is active here.
Only part of this genome's gene assignments is listed here.
Class: Metabolism > Glycan biosynthesis and metabolism

UDP-MurNAc biosynthesis, Fru-6P => UDP-MurNAc (module M00995, complete in this genome)
(1) D-Fructose 6-phosphate => D-Glucosamine 6-phosphate. L-Glutamine + D-Fructose 6-phosphate <=> L-Glutamate + D-Glucosamine 6-phosphate (R00768, EC 2.6.1.16). Catalysed by glutamine---fructose-6-phosphate transaminase (isomerizing): glmS (KTJ90_00215).
(2) D-Glucosamine 6-phosphate <=> alpha-D-Glucosamine 1-phosphate. alpha-D-Glucosamine 1-phosphate <=> D-Glucosamine 6-phosphate (R02060, EC 5.4.2.10). Catalysed by phosphoglucosamine mutase: glmM (KTJ90_16970).
(3) alpha-D-Glucosamine 1-phosphate => N-Acetyl-alpha-D-glucosamine 1-phosphate. Acetyl-CoA + alpha-D-Glucosamine 1-phosphate <=> CoA + N-Acetyl-alpha-D-glucosamine 1-phosphate (R05332, EC 2.3.1.157). Catalysed by bifunctional UDP-N-acetylglucosamine pyrophosphorylase / glucosamine-1-phosphate N-acetyltransferase: glmU (KTJ90_00220).
(4) N-Acetyl-alpha-D-glucosamine 1-phosphate => UDP-N-acetyl-alpha-D-glucosamine. UTP + N-Acetyl-alpha-D-glucosamine 1-phosphate <=> Diphosphate + UDP-N-acetyl-alpha-D-glucosamine (R00416, EC 2.7.7.23). Catalysed by bifunctional UDP-N-acetylglucosamine pyrophosphorylase / glucosamine-1-phosphate N-acetyltransferase: glmU.
(5) UDP-N-acetyl-alpha-D-glucosamine => UDP-N-acetyl-3-(1-carboxyvinyl)-D-glucosamine. Phosphoenolpyruvate + UDP-N-acetyl-alpha-D-glucosamine <=> UDP-N-acetyl-3-(1-carboxyvinyl)-D-glucosamine + Orthophosphate (R00660, EC 2.5.1.7). Catalysed by UDP-N-acetylglucosamine 1-carboxyvinyltransferase: murA (KTJ90_17030).
(6) UDP-N-acetyl-3-(1-carboxyvinyl)-D-glucosamine => UDP-N-acetylmuramate. UDP-N-acetylmuramate + NAD+ <=> UDP-N-acetyl-3-(1-carboxyvinyl)-D-glucosamine + NADH + H+ (R03191, EC 1.3.1.98). Catalysed by UDP-N-acetylmuramate dehydrogenase: murB (KTJ90_18030). Alternatively: UDP-N-acetylmuramate + NADP+ <=> UDP-N-acetyl-3-(1-carboxyvinyl)-D-glucosamine + NADPH + H+ (R03192, EC 1.3.1.98). Catalysed by UDP-N-acetylmuramate dehydrogenase: murB.

UDP-Glc biosynthesis, Glc => UDP-Glc (module M00549, complete in this genome)
(1) alpha-D-Glucose => alpha-D-Glucose 6-phosphate. ATP + alpha-D-Glucose <=> ADP + alpha-D-Glucose 6-phosphate (R01786, EC 2.7.1.2). Catalysed by glucokinase: glk (KTJ90_05530).
(2) alpha-D-Glucose 6-phosphate <=> D-Glucose 1-phosphate. D-Glucose 1-phosphate <=> alpha-D-Glucose 6-phosphate (R00959, EC 5.4.2.2). Catalysed by phosphoglucomutase: pgm (KTJ90_13760).
(3) D-Glucose 1-phosphate <=> UDP-glucose. UTP + D-Glucose 1-phosphate <=> Diphosphate + UDP-glucose (R00289, EC 2.7.7.9). Catalysed by UTP--glucose-1-phosphate uridylyltransferase: galF (KTJ90_06590), galU (KTJ90_08835).

GDP-Man biosynthesis, Fru-6P => GDP-Man (module M01000, complete in this genome)
(1) D-Fructose 6-phosphate <=> D-Mannose 6-phosphate. D-Mannose 6-phosphate <=> D-Fructose 6-phosphate (R00772, EC 5.3.1.8). Catalysed by mannose-6-phosphate isomerase: manA (KTJ90_10145).
(2) D-Mannose 6-phosphate <=> D-Mannose 1-phosphate (R01818, EC 5.4.2.8). Catalysed by phosphomannomutase: cpsG (KTJ90_06605).
(3) D-Mannose 1-phosphate <=> GDP-mannose. GTP + D-Mannose 1-phosphate <=> Diphosphate + GDP-mannose (R00885, EC 2.7.7.13). Catalysed by mannose-1-phosphate guanylyltransferase: KTJ90_06600.

UDP-Gal biosynthesis, Gal => UDP-Gal (module M00554, complete in this genome)
(1) alpha-D-Galactose => alpha-D-Galactose 1-phosphate. ATP + alpha-D-Galactose <=> ADP + alpha-D-Galactose 1-phosphate (R01092, EC 2.7.1.6). Catalysed by galactokinase: galK (KTJ90_13520).
(2) alpha-D-Galactose 1-phosphate <=> UDP-alpha-D-galactose. UDP-glucose + alpha-D-Galactose 1-phosphate <=> D-Glucose 1-phosphate + UDP-alpha-D-galactose (R00955, EC 2.7.7.12). Catalysed by UDPglucose--hexose-1-phosphate uridylyltransferase: galT (KTJ90_13515).

UDP-GlcA/GalA biosynthesis, UDP-Glc => UDP-GlcA => UDP-GalA (module M00999, complete in this genome)
(1) UDP-glucose => UDP-glucuronate. UDP-glucose + H2O + 2 NAD+ <=> UDP-glucuronate + 2 NADH + 2 H+ (R00286, EC 1.1.1.22). Catalysed by UDPglucose 6-dehydrogenase: KTJ90_08840.
(2) UDP-glucuronate <=> UDP-D-galacturonate (R01385, EC 5.1.3.6). Catalysed by UDP-glucuronate 4-epimerase: KTJ90_08845.

UDP-Galf biosynthesis, UDP-Glc => UDP-Galf (module M01004, complete in this genome)
(1) UDP-glucose <=> UDP-alpha-D-galactose (R00291, EC 5.1.3.2). Catalysed by UDP-glucose 4-epimerase: galE (KTJ90_06595).
(2) UDP-alpha-D-galactose <=> UDP-alpha-D-galactofuranose (R00505, EC 5.4.99.9). Catalysed by UDP-galactopyranose mutase: KTJ90_14065.

Further reactions
- 1,6-Anhydro-N-acetyl-beta-muramate => N-Acetylmuramic acid 6-phosphate. ATP + 1,6-Anhydro-N-acetyl-beta-muramate + H2O <=> ADP + N-Acetylmuramic acid 6-phosphate (R12755, EC 2.7.1.170). Catalysed by anhydro-N-acetylmuramic acid kinase: anmK (KTJ90_10515).
- D-Glucosamine 6-phosphate => D-Fructose 6-phosphate. D-Glucosamine 6-phosphate + H2O <=> D-Fructose 6-phosphate + Ammonia (R00765, EC 3.5.99.6). Catalysed by glucosamine-6-phosphate deaminase: nagB (KTJ90_13805).
- UDP-N-acetyl-alpha-D-glucosamine <=> UDP-N-acetyl-D-mannosamine (R00420, EC 5.1.3.14). Catalysed by UDP-N-acetylglucosamine 2-epimerase (non-hydrolysing): wecB (KTJ90_18365).
- N-Acetyl-D-glucosamine 6-phosphate => D-Glucosamine 6-phosphate. N-Acetyl-D-glucosamine 6-phosphate + H2O <=> D-Glucosamine 6-phosphate + Acetate (R02059, EC 3.5.1.25). Catalysed by N-acetylglucosamine-6-phosphate deacetylase: nagA (KTJ90_13810).
- N-Acetyl-D-glucosamine => N-Acetyl-D-glucosamine 6-phosphate. Protein N(pi)-phospho-L-histidine + N-Acetyl-D-glucosamine <=> Protein histidine + N-Acetyl-D-glucosamine 6-phosphate (R05199, EC 2.7.1.193). Catalysed by sugar PTS system EIIA component: crr (KTJ90_05400); N-acetylglucosamine PTS system EIICBA or EIICB component: nagE (KTJ90_13800).
- Chitobiose => N-Acetyl-D-glucosamine. Chitobiose + H2O <=> 2 N-Acetyl-D-glucosamine (R00022, EC 3.2.1.52). Catalysed by beta-N-acetylhexosaminidase: nagZ (KTJ90_11925).
- N-Acetylmuramic acid 6-phosphate <=> N-Acetyl-D-glucosamine 6-phosphate. (R)-Lactate + N-Acetyl-D-glucosamine 6-phosphate <=> N-Acetylmuramic acid 6-phosphate + H2O (R08555, EC 4.2.1.126). Catalysed by N-acetylmuramic acid 6-phosphate etherase: murQ (KTJ90_17545).
- N-Acetylmuramate => N-Acetylmuramic acid 6-phosphate. N-Acetylmuramate + Protein N(pi)-phospho-L-histidine <=> N-Acetylmuramic acid 6-phosphate + Protein histidine (R08559, EC 2.7.1.192). Catalysed by sugar PTS system EIIA component: crr; N-acetylmuramic acid PTS system EIICB component: murP (KTJ90_17540).
- alpha-D-Glucose 6-phosphate <=> beta-D-Fructose 6-phosphate (R02740, EC 5.3.1.9). Catalysed by glucose-6-phosphate isomerase: pgi (KTJ90_17815).
- alpha-D-Glucose 6-phosphate <=> D-Fructose 6-phosphate (R13199, EC 5.3.1.9). Catalysed by glucose-6-phosphate isomerase: pgi.
- D-Glucose 1-phosphate <=> ADP-glucose. ATP + D-Glucose 1-phosphate <=> Diphosphate + ADP-glucose (R00948, EC 2.7.7.27). Catalysed by glucose-1-phosphate adenylyltransferase: glgC (KTJ90_01645).
- D-Glucose 1-phosphate => dTDP-glucose. dTTP + D-Glucose 1-phosphate <=> Diphosphate + dTDP-glucose (R02328, EC 2.7.7.24). Catalysed by glucose-1-phosphate thymidylyltransferase: rfbA (KTJ90_18350).
- UDP-L-arabinose <=> UDP-L-arabinofuranose (R09009, EC 5.4.99.9). Catalysed by UDP-galactopyranose mutase: KTJ90_14065.
- D-Mannose => D-Mannose 6-phosphate. Protein N(pi)-phospho-L-histidine + D-Mannose <=> Protein histidine + D-Mannose 6-phosphate (R02630, EC 2.7.1.191). Catalysed by mannose PTS system EIIAB component: manX (KTJ90_08570); mannose PTS system EIIC component: KTJ90_08565; mannose PTS system EIID component: KTJ90_08560.
- D-Fructose => D-Fructose 6-phosphate. ATP + D-Fructose <=> ADP + D-Fructose 6-phosphate (R00760, EC 2.7.1.4). Catalysed by fructokinase: mak (KTJ90_14825), KTJ90_19285.
- D-Glucose => alpha-D-Glucose 6-phosphate. Protein N(pi)-phospho-L-histidine + D-Glucose <=> Protein histidine + alpha-D-Glucose 6-phosphate (R02738, EC 2.7.1.199). Catalysed by sugar PTS system EIIA component: crr; glucose PTS system EIICB or EIICBA component: ptsG (KTJ90_11960); maltose/glucose PTS system EIICB component: KTJ90_09135, malX (KTJ90_10160).

Modules complete in this genome
- UDP-Glc biosynthesis, Glc => UDP-Glc (M00549)
- UDP-Gal biosynthesis, Gal => UDP-Gal (M00554)
- UDP-GlcNAc biosynthesis, prokaryotes, Fru-6P => UDP-GlcNAc (M00909)
- UDP-MurNAc biosynthesis, Fru-6P => UDP-MurNAc (M00995)
- UDP-GlcA/GalA biosynthesis, UDP-Glc => UDP-GlcA => UDP-GalA (M00999)
- UDP-Galf biosynthesis, UDP-Glc => UDP-Galf (M01004)
- GDP-Man biosynthesis, Fru-6P => GDP-Man (M01000)
